Menaquinone biosynthesis in Lujinxingia litoralis

Class: Quinol/quinone metabolism. Proteins placed by automatic annotation (unreviewed entries).

Sub-pathway: menaquinol from 1,4-dihydroxy-2-naphthoate
Step 1 of 2: 1,4-dihydroxy-2-naphthoate polyprenyltransferase (EC 2.5.1.74). Genes: menA (DL240_05805, A0A328C747)
  an all-trans-polyprenyl diphosphate + 1,4-dihydroxy-2-naphthoate + H(+) = a 2-demethylmenaquinol + CO2 + diphosphate [RHEA:26478]
Step 2 of 2: demethylmenaquinone methyltransferase (EC 2.1.1.163). Genes: menG (DL240_14395, A0A328C8P0)
  a 2-demethylmenaquinol + S-adenosyl-L-methionine = a menaquinol + S-adenosyl-L-homocysteine + H(+) [RHEA:42640]

Not placed at a step:
Member: 2-succinyl-5-enolpyruvyl-6-hydroxy-3-cyclohexene-1-carboxylic-acid synthase (EC 2.2.1.9). Genes: menD (DL240_05800, A0A328C941)
  isochorismate + 2-oxoglutarate + H(+) = 5-enolpyruvoyl-6-hydroxy-2-succinyl-cyclohex-3-ene-1-carboxylate + CO2 [RHEA:25593]
Member: 2-succinyl-6-hydroxy-2,4-cyclohexadiene-1-carboxylate synthase (EC 4.2.99.20). Genes: menH (DL240_05825, A0A328CBZ8)
  5-enolpyruvoyl-6-hydroxy-2-succinyl-cyclohex-3-ene-1-carboxylate = (1R,6R)-6-hydroxy-2-succinyl-cyclohexa-2,4-diene-1-carboxylate + pyruvate [RHEA:25597]
Member: 1,4-dihydroxy-2-naphthoyl-CoA synthase (EC 4.1.3.36). Genes: menB (DL240_05790, A0A328C7X9)
  2-succinylbenzoyl-CoA + H(+) = 1,4-dihydroxy-2-naphthoyl-CoA + H2O [RHEA:26562]
